Subunit: LCOR
Organism: Homo sapiens

Predicted complexes listed under this subunit:
PHF1, MAMDC4, LCOR [hu.MAP3]